pyridoxal 5'-phosphate biosynthesis II

Organism: Brachypodium distachyon
Source: BrachypodiumCyc table of 20230103 (computationally predicted pathway/genome database)

Steps:
1. aldehydo-D-ribose 5-phosphate + D-glyceraldehyde 3-phosphate + L-glutamine => H+ + pyridoxal 5'-phosphate + L-glutamate + phosphate + 3 H2O (EC 4.3.3.6; RXN-11322)
   enzyme: pyridoxal 5'-phosphate synthase, encoded by Bradi1g59870, Bradi1g72950, Bradi1g74300, Bradi3g02840

Genes (4): Bradi1g59870, Bradi1g72950, Bradi1g74300, Bradi3g02840

Identifier: PWY-6466
Synonyms: vitamin B6 biosynthesis
Pathway class: Vitamin B6 Biosynthesis
Linked pathways: pyridoxal 5'-phosphate -> 4-amino-2-methyl-5-diphosphomethylpyrimidine biosynthesis II; D-glyceraldehyde 3-phosphate -> Glycolysis; D-ribose 5-phosphate -> pentose phosphate pathway (non-oxidative branch) I; L-glutamine -> L-glutamine biosynthesis I
Evidence in the reference record: experimental
References: PMID 20919991, 15771487, 16157873, 19523954, 14764090, 12271461, 12649274, 9791124

Summary (from the reference record of this pathway):
Pyridoxal-5'-phosphate (PLP, vitamin B6) is an essential cofactor in all living systems [PMID 7748903]. It plays an important role in amino acid and carbohydrate metabolism and has also been implicated in singlet oxygen resistance [PMID 11701851]. Some anaerobic bacteria, such as E. coli, synthsize pyridoxal 5'-phosphate from D-erythrose-4-phosphate and 1-deoxy-D-xylulose 5-phosphate in a multistep pathway, as described in pyridoxal 5'-phosphate biosynthesis I in MetaCyc. However, most bacteria, as well as archaebacteria, fungi, and plants synthesize PLP in a single complex reaction, as described in here. The reaction is catalyzed by the pyridoxal 5'-phosphate synthase complex, a dimeric complex that includes two different subunits [PMID 16030023]. The glutamine hydrolase subunit (encoded by pdxT) catalyzes the hydrolysis of L-glutamine, producing L-glutamate and ammonia [PMID 14585832]. The ammonia is not released from the enzyme - instead, it is channeled to the active site of the synthase subunit (pdxS) by a 100Å tunnel. The synthase subunit (Pdx1, pdxS) condenses the ammonium with D-ribose-5-phosphate and D-glyceraldehyde-3-phosphate in a complex series of reactions and produces pyridoxal 5'-phosphate [PMID 18271580]. The purified proteins have been used in vitro in a reconstituted system [PMID 15771487], and a detailed model for the enzyme's mechanism has been suggested [PMID 17189272, 18271580, 18260082, 18516049].
